Protein modification > phosphorylation > protein serine/threonine phosphatase superfamily > PPP Fe-Zn-dependent phosphatase families > PP2A-class  phosphatase complexes
Durio zibethinus, MapMan bin assignment (PLAZA 5.0)

Identifier: 18.4.25.1.2
Parent bin: Protein modification > phosphorylation > protein serine/threonine phosphatase superfamily > PPP Fe-Zn-dependent phosphatase families
Child terms with annotated genes: Protein modification > phosphorylation > protein serine/threonine phosphatase superfamily > PPP Fe-Zn-dependent phosphatase families > PP2A-class  phosphatase complexes > scaffold component A (4); Protein modification > phosphorylation > protein serine/threonine phosphatase superfamily > PPP Fe-Zn-dependent phosphatase families > PP2A-class  phosphatase complexes > regulatory component B (4); Protein modification > phosphorylation > protein serine/threonine phosphatase superfamily > PPP Fe-Zn-dependent phosphatase families > PP2A-class  phosphatase complexes > regulatory component B1 (15); Protein modification > phosphorylation > protein serine/threonine phosphatase superfamily > PPP Fe-Zn-dependent phosphatase families > PP2A-class  phosphatase complexes > regulatory component B2 (7); Protein modification > phosphorylation > protein serine/threonine phosphatase superfamily > PPP Fe-Zn-dependent phosphatase families > PP2A-class  phosphatase complexes > catalytic component C (8)

Protein modification > phosphorylation > protein serine/threonine phosphatase superfamily > PPP Fe-Zn-dependent phosphatase families > PP2A-class  phosphatase complexes > scaffold component A (4):
Duzib068G0381, Duzib084G1403, Duzib205G0830, Duzib268G0057

Protein modification > phosphorylation > protein serine/threonine phosphatase superfamily > PPP Fe-Zn-dependent phosphatase families > PP2A-class  phosphatase complexes > regulatory component B (4):
- Duzib160G0282
- Duzib187G0273
- Duzib192G0833
- Duzib235G0228

Protein modification > phosphorylation > protein serine/threonine phosphatase superfamily > PPP Fe-Zn-dependent phosphatase families > PP2A-class  phosphatase complexes > regulatory component B1 (15):
Duzib106G2032 Duzib187G0150 Duzib251G0608 Duzib268G0304 Duzib248G0814 Duzib264G0718 Duzib150G0593 Duzib093G1207 Duzib187G1126 Duzib211G0674 Duzib138G0495 Duzib133G0859 Duzib150G0685 Duzib168G1656 Duzib177G0480

Protein modification > phosphorylation > protein serine/threonine phosphatase superfamily > PPP Fe-Zn-dependent phosphatase families > PP2A-class  phosphatase complexes > regulatory component B2 (7):
Duzib052G0124, Duzib151G0164, Duzib138G0430, Duzib133G0365, Duzib128G1552, Duzib177G0707, Duzib151G0997

Protein modification > phosphorylation > protein serine/threonine phosphatase superfamily > PPP Fe-Zn-dependent phosphatase families > PP2A-class  phosphatase complexes > catalytic component C (8):
- Duzib248G0086
- Duzib205G1693
- Duzib128G1307
- Duzib084G1109
- Duzib150G1267
- Duzib168G0897
- Duzib106G1133
- Duzib251G0559
